Lipoprotein biosynthesis (diacylglyceryl transfer) in Fastidiosipila sanguinis

Class: Protein modification. Proteins placed by automatic annotation (unreviewed entries).

Member: phosphatidylglycerol--prolipoprotein diacylglyceryl transferase (EC 2.5.1.145). Genes: lgt (C5Q98_01030, A0A2S0KLI9)
  L-cysteinyl-[prolipoprotein] + a 1,2-diacyl-sn-glycero-3-phospho-(1'-sn-glycerol) = an S-1,2-diacyl-sn-glyceryl-L-cysteinyl-[prolipoprotein] + sn-glycerol 1-phosphate + H(+) [RHEA:56712]
